Lipid metabolism > lipid degradation > phospholipase activities > phospholipase D activities > phospholipase D (PLD-zeta)
Lactuca sativa, MapMan bin assignment (PLAZA 5.0)

Identifier: 5.7.2.4.5
Parent bin: Lipid metabolism > lipid degradation > phospholipase activities > phospholipase D activities

Genes assigned to this bin (3):
- Lsat_1_v5_gn_3_21860
- Lsat_1_v5_gn_5_102100
- Lsat_1_v5_gn_6_76021
